MapMan bin: Solute transport > carrier-mediated transport > OPT family > iron chelator transporter (YSL)
Species: Lactuca sativa
Database: MapMan bin assignment (PLAZA 5.0)
Identifier: 24.2.10.1
Parent bin: Solute transport > carrier-mediated transport > OPT family

Genes assigned to this bin (12):
Lsat_1_v5_gn_0_27321, Lsat_1_v5_gn_0_44440, Lsat_1_v5_gn_3_14120, Lsat_1_v5_gn_3_35680, Lsat_1_v5_gn_3_35700, Lsat_1_v5_gn_3_69821, Lsat_1_v5_gn_4_184861, Lsat_1_v5_gn_6_9180, Lsat_1_v5_gn_8_115201, Lsat_1_v5_gn_8_141821, Lsat_1_v5_gn_8_5661, Lsat_1_v5_gn_9_50361
